Peptidoglycan biosynthesis in Aeromonas molluscorum 848

Class: Cell wall biogenesis. Proteins placed by automatic annotation (unreviewed entries).

Member: D-alanine--D-alanine ligase (EC 6.3.2.4). Genes: ddl (G113_18509, R1F1A3)
  2 D-alanine + ATP = D-alanyl-D-alanine + ADP + phosphate + H(+) [RHEA:11224]
Member: UDP-N-acetylmuramate dehydrogenase (EC 1.3.1.98). Genes: murB (G113_07363, R1F7J7)
  UDP-N-acetyl-alpha-D-muramate + NADP(+) = UDP-N-acetyl-3-O-(1-carboxyvinyl)-alpha-D-glucosamine + NADPH + H(+) [RHEA:12248]
Member: glutamate racemase (EC 5.1.1.3). Genes: murI (G113_14556, R1H7D1)
  L-glutamate = D-glutamate [RHEA:12813]
Member: UDP-N-acetylmuramoyl-L-alanine--D-glutamate ligase (EC 6.3.2.9). Genes: murD (G113_00954, R1FBG1)
  UDP-N-acetyl-alpha-D-muramoyl-L-alanine + D-glutamate + ATP = UDP-N-acetyl-alpha-D-muramoyl-L-alanyl-D-glutamate + ADP + phosphate + H(+) [RHEA:16429]
Member: UDP-N-acetylglucosamine 1-carboxyvinyltransferase (EC 2.5.1.7). Genes: murA (G113_00709, R1FB38)
  phosphoenolpyruvate + UDP-N-acetyl-alpha-D-glucosamine = UDP-N-acetyl-3-O-(1-carboxyvinyl)-alpha-D-glucosamine + phosphate [RHEA:18681]
Member: UDP-N-acetylmuramate--L-alanine ligase (EC 6.3.2.8). Genes: murC (G113_00969, R1GZZ7)
  UDP-N-acetyl-alpha-D-muramate + L-alanine + ATP = UDP-N-acetyl-alpha-D-muramoyl-L-alanine + ADP + phosphate + H(+) [RHEA:23372]
Member: UDP-N-acetylmuramoyl-L-alanyl-D-glutamate--2,6-diaminopimelate ligase (EC 6.3.2.13). Genes: murE (G113_00939, R1HF06)
  UDP-N-acetyl-alpha-D-muramoyl-L-alanyl-D-glutamate + meso-2,6-diaminopimelate + ATP = UDP-N-acetyl-alpha-D-muramoyl-L-alanyl-gamma-D-glutamyl-meso-2,6-diaminopimelate + ADP + phosphate + H(+) [RHEA:23676]
Member: peptidoglycan glycosyltransferase (EC 2.4.99.28). Genes: G113_20242 (R1F0C0), ftsW (G113_00959, R1FBB2), G113_07612 (R1GVT5), mrdB (G113_05188, R1GX77), mtgA (G113_15743, U3H220)
  [GlcNAc-(1->4)-Mur2Ac(oyl-L-Ala-gamma-D-Glu-L-Lys-D-Ala-D-Ala)](n)-di-trans,octa-cis-undecaprenyl diphosphate + beta-D-GlcNAc-(1->4)-Mur2Ac(oyl-L-Ala-gamma-D-Glu-L-Lys-D-Ala-D-Ala)-di-trans,octa-cis-undecaprenyl diphosphate = [GlcNAc-(1->4)-Mur2Ac(oyl-L-Ala-gamma-D-Glu-L-Lys-D-Ala-D-Ala)](n+1)-di-trans,octa-cis-undecaprenyl diphosphate + di-trans,octa-cis-undecaprenyl diphosphate + H(+) [RHEA:23708]
Member: UDP-N-acetylmuramoyl-tripeptide--D-alanyl-D-alanine ligase (EC 6.3.2.10). Genes: murF (G113_00944, R1GZY8)
  D-alanyl-D-alanine + UDP-N-acetyl-alpha-D-muramoyl-L-alanyl-gamma-D-glutamyl-meso-2,6-diaminopimelate + ATP = UDP-N-acetyl-alpha-D-muramoyl-L-alanyl-gamma-D-glutamyl-meso-2,6-diaminopimeloyl-D-alanyl-D-alanine + ADP + phosphate + H(+) [RHEA:28374]
Member: phospho-N-acetylmuramoyl-pentapeptide-transferase (EC 2.7.8.13). Genes: mraY (G113_00949, R1H972)
  UDP-N-acetyl-alpha-D-muramoyl-L-alanyl-gamma-D-glutamyl-meso-2,6-diaminopimeloyl-D-alanyl-D-alanine + di-trans,octa-cis-undecaprenyl phosphate = di-trans,octa-cis-undecaprenyl diphospho-N-acetyl-alpha-D-muramoyl-L-alanyl-D-glutamyl-meso-2,6-diaminopimeloyl-D-alanyl-D-alanine + UMP [RHEA:28386]
Member: undecaprenyldiphospho-muramoylpentapeptide beta-N-acetylglucosaminyltransferase (EC 2.4.1.227). Genes: murG (G113_00964, R1HF18)
  di-trans,octa-cis-undecaprenyl diphospho-N-acetyl-alpha-D-muramoyl-L-alanyl-D-glutamyl-meso-2,6-diaminopimeloyl-D-alanyl-D-alanine + UDP-N-acetyl-alpha-D-glucosamine = di-trans,octa-cis-undecaprenyl diphospho-[N-acetyl-alpha-D-glucosaminyl-(1->4)]-N-acetyl-alpha-D-muramoyl-L-alanyl-D-glutamyl-meso-2,6-diaminopimeloyl-D-alanyl-D-alanine + UDP + H(+) [RHEA:31227]
Other members. Genes: G113_11014 (R1F5M3), G113_05273 (R1F8X8), ftsI (G113_00934, R1FB94), murJ (G113_01919, R1GZ21), G113_01854 (R1GZE3), G113_13863 (R1H7V8), mrdA (G113_05183, R1HCM2), G113_05208 (R1HCM6)
